# Protein homeostasis > proteolysis > cysteine-type peptidase activities > C1-class protease (Papain)

Organism: Petunia axillaris
Source: MapMan bin assignment (PLAZA 5.0)

Genes assigned to this bin (34):
Peaxi162Scf01342g00001, Peaxi162Scf00089g01022, Peaxi162Scf00003g04030, Peaxi162Scf00261g00085, Peaxi162Scf00160g00022, Peaxi162Scf00149g01016, Peaxi162Scf00145g00109, Peaxi162Scf00189g01212, Peaxi162Scf00680g00628, Peaxi162Scf00483g00321, Peaxi162Scf00127g00166, Peaxi162Scf01118g00004, Peaxi162Scf00554g00067, Peaxi162Scf00288g00045, Peaxi162Scf00483g00510, Peaxi162Scf00282g00713, Peaxi162Scf00674g00110, Peaxi162Scf00016g00338, Peaxi162Scf00117g01128, Peaxi162Scf00406g00615, Peaxi162Scf00016g02234, Peaxi162Scf00064g01324, Peaxi162Scf00010g01919, Peaxi162Scf00149g00919, Peaxi162Scf01087g00121,
Peaxi162Scf00656g00014, Peaxi162Scf00692g00024, Peaxi162Scf00223g00008, Peaxi162Scf00674g00212, Peaxi162Scf00549g00311, Peaxi162Scf00262g00149, Peaxi162Scf01050g00224, Peaxi162Scf00261g01010, Peaxi162Scf00674g00111

Identifier: 19.4.1.1
Parent bin: Protein homeostasis > proteolysis > cysteine-type peptidase activities
